L-serine biosynthesis in Amblyomma variegatum

Class: Amino-acid biosynthesis. Proteins placed by automatic annotation (unreviewed entries).

Other members. Genes: F0JA17
